Cagra.1642s0027 targets
Capsella grandiflora, PlantRegMap

Method: promoter scan with the factor's binding motif, no further support

Genes with the motif in their promoter (124):
Cagra.0003s0017, Cagra.0004s0019, Cagra.0062s0043, Cagra.0096s0054, Cagra.0133s0096, Cagra.0202s0048, Cagra.0218s0003, Cagra.0228s0061, Cagra.0239s0045, Cagra.0239s0050, Cagra.0334s0035, Cagra.0338s0003, Cagra.0352s0002, Cagra.0407s0001, Cagra.0417s0017, Cagra.0483s0004, Cagra.0483s0005, Cagra.0542s0041, Cagra.0551s0019, Cagra.0551s0033, Cagra.0568s0103, Cagra.0568s0136, Cagra.0568s0189, Cagra.0568s0200, Cagra.0570s0006,
Cagra.0578s0035, Cagra.0596s0038, Cagra.0664s0018, Cagra.0664s0019, Cagra.0684s0042, Cagra.0684s0044, Cagra.0686s0051, Cagra.0712s0001, Cagra.0712s0002, Cagra.0716s0084, Cagra.0804s0003, Cagra.0824s0020, Cagra.0824s0097, Cagra.0897s0056, Cagra.0917s0051, Cagra.0922s0007, Cagra.1004s0010, Cagra.10445s0004, Cagra.10668s0002, Cagra.1111s0004, Cagra.1138s0002, Cagra.1150s0022, Cagra.11960s0001, Cagra.1226s0098, Cagra.12438s0005,
Cagra.1249s0003, Cagra.1268s0047, Cagra.1310s0013, Cagra.1317s0015, Cagra.1336s0019, Cagra.13478s0001, Cagra.1361s0027, Cagra.1383s0022, Cagra.15036s0038, Cagra.1508s0045, Cagra.1508s0046, Cagra.1561s0067, Cagra.1561s0068, Cagra.16006s0001, Cagra.1642s0073, Cagra.1671s0301, Cagra.1671s0353, Cagra.1671s0354, Cagra.1725s0018, Cagra.1725s0019, Cagra.1725s0020, Cagra.1725s0131, Cagra.1796s0004, Cagra.1917s0008, Cagra.1968s0094,
Cagra.1968s0114, Cagra.1968s0134, Cagra.2097s0011, Cagra.2238s0063, Cagra.22481s0003, Cagra.23063s0001, Cagra.2460s0004, Cagra.2481s0012, Cagra.2495s0017, Cagra.2515s0064, Cagra.2515s0065, Cagra.2552s0022, Cagra.2622s0049, Cagra.2762s0001, Cagra.2784s0004, Cagra.2793s0010, Cagra.2848s0013, Cagra.2991s0051, Cagra.3262s0010, Cagra.3264s0006, Cagra.3308s0001, Cagra.3356s0079, Cagra.3373s0010, Cagra.3467s0002, Cagra.3467s0005,
Cagra.3527s0073, Cagra.3706s0042, Cagra.3954s0002, Cagra.4091s0013, Cagra.4091s0030, Cagra.4214s0001, Cagra.4395s0186, Cagra.4395s0215, Cagra.4396s0035, Cagra.4399s0003, Cagra.4923s0003, Cagra.5770s0002, Cagra.5862s0012, Cagra.6133s0018, Cagra.6372s0009, Cagra.6372s0010, Cagra.6845s0014, Cagra.6942s0020, Cagra.7094s0021, Cagra.8586s0003, Cagra.8632s0005, Cagra.8632s0006, Cagra.9217s0003, Cagra.9428s0001
